D-myo-inositol-5-phosphate metabolism

Organism: Zea mays Oh7B
Source: MaizeGDB_E2P2_Oh7B E2P2 pathway table (computationally predicted pathway/genome database)

Identifier: PWY-6367
Pathway class: Cyclitol Biosynthesis; Phospholipid Biosynthesis
Linked pathways: 1-phosphatidyl-1D-myo-inositol 3,5-bisphosphate -> 3-phosphoinositide biosynthesis; D-myo-inositol (1,4,5)-trisphosphate -> D-myo-inositol (1,4,5)-trisphosphate degradation -> D-myo-inositol (1,3,4)-trisphosphate biosynthesis
Evidence in the reference record: experimental
References: PMID 18774718

Summary (from the reference record of this pathway):
General Background myo-Inositol-containing phospholipids play an important role in the control of cellular functions within eukaryotic cells, being part of the intracellular signal transductions pathways from various regulators, including hormones, neurotransmitters, growth factors, and serum [PMID 164246]. When these regulators interact with their receptors in cell membranes, they induce the hydrolysis of certain phosphoinositides to produce second messenger molecules. phosphatidylinositol 5-phosphate was discovered in 1997 in mammalian fibroblasts as a source for phosphatidylinositol 4,5-bisphosphate [PMID 9367159], and is still considered the least-characterized member of the phosphoinositol family. It is believed to play a role as a regulator of membrane trafficking [PMID 18774718]. The best established pathway for the synthesis of phosphatidylinositol 5-phosphate is the dephosphorylation of 1-phosphatidyl-1D-myo-inositol 3,5-bisphosphate, catalyzed by a number of myotubularin-related phosphatases, such as MTMR3 [PMID 11676921] and MTMR14 [PMID 17008356]. Another source for the compound is the removal of the 4-phosphate group from a 1-phosphatidyl-1D-myo-inositol 4,5-bisphosphate by either of two dedicated phsphatases, encoded by TMEM55A and TMEM55B [PMID 16365287]. It has been shown that phosphatidylinositol 5-phosphate is phosphorylated to a 1-phosphatidyl-1D-myo-inositol 4,5-bisphosphate by phosphatidylinositol-5-phosphate 4-kinase, encoded by PIP4K2A [PMID 9367159]. However, the concentration of phosphatidylinositol 5-phosphate in the cell is very low (about 2% of phosphatidylinositol 4-phosphate), and thus it is unlikely that its main role is as a source of a 1-phosphatidyl-1D-myo-inositol 4,5-bisphosphate biosynthesis. However, the exact role of this compound in the cell is still unknown.

Reaction steps:
1. a 1-phosphatidyl-1D-myo-inositol 4,5-bisphosphate + H2O => a 1-phosphatidyl-1D-myo-inositol 5-phosphate + phosphate (EC 3.1.3.78; RXN-9779)
   no enzyme is linked to this step in the database
   follows step 3
2. 1-phosphatidyl-1D-myo-inositol 3,5-bisphosphate + H2O => a 1-phosphatidyl-1D-myo-inositol 5-phosphate + phosphate (EC 3.1.3.95; RXN-10958)
   enzyme: phosphatidylinositol-3,5-bisphosphate 3-phosphatase, encoded by Zm00038ab040620
3. a 1-phosphatidyl-1D-myo-inositol 5-phosphate + ATP => a 1-phosphatidyl-1D-myo-inositol 4,5-bisphosphate + ADP + H+ (EC 2.7.1.149; 2.7.1.149-RXN)
   no enzyme is linked to this step in the database
   follows step 1
4. a 1-phosphatidyl-1D-myo-inositol 4,5-bisphosphate + H2O => a 1,2-diacyl-sn-glycerol + D-myo-inositol (1,4,5)-trisphosphate + H+ (EC 3.1.4.11; 3.1.4.11-RXN)
   enzyme: phosphoinositide phospholipase C, encoded by Zm00038ab013990, Zm00038ab114370, Zm00038ab233470, Zm00038ab233490, Zm00038ab411040

Genes (6): Zm00038ab040620, Zm00038ab013990, Zm00038ab114370, Zm00038ab233470, Zm00038ab233490, Zm00038ab411040
